A KEGG organism pathway
Organism: Neomonachus schauinslandi (Hawaiian monk seal) (Eukaryotes > Animals > Mammals > Carnivora)
Projected from a reference pathway through KEGG orthologs, so not all of it need apply to this organism.

[Reaction sequence 1]
1) C22970 => C22971. C22970 + H2O <=> C22971 + Hexadecanoic acid (R13398, EC 3.-.-.-). Catalysed by GPI inositol-deacylase: PGAP1 (110591990).
2) C22971 => C22963. C22971 + H2O <=> C22963 + Ethanolamine phosphate (R13399, EC 3.1.-.-). Catalysed by ethanolamine phosphate phosphodiesterase: MPPE1 (110574355).
3) C22963 => C22964. C22963 + H2O <=> C22964 + Unsaturated fatty acid (R13394, EC 3.1.1.-). Catalysed by post-GPI attachment to proteins factor 3: PGAP3 (110592859).
4) C22964 => C22965. C22964 + Stearoyl-CoA <=> C22965 + CoA (R13396, EC 2.3.1.-). Catalysed by post-GPI attachment to proteins factor 2: PGAP2 (110593346).

[Reaction sequence 2 (genes listed for only part of it)]
1) 1-Phosphatidyl-D-myo-inositol => (GlcNAc)1 (Ino-P)1. UDP-N-acetyl-D-glucosamine + 1-Phosphatidyl-D-myo-inositol <=> UDP + G00143 (R05916, EC 2.4.1.198). Catalysed by phosphatidylinositol N-acetylglucosaminyltransferase subunit A: PIGA (110572462); phosphatidylinositol N-acetylglucosaminyltransferase subunit H: PIGH (110571410); phosphatidylinositol N-acetylglucosaminyltransferase subunit C: PIGC (110574013); phosphatidylinositol N-acetylglucosaminyltransferase subunit Q: PIGQ (110587932); phosphatidylinositol N-acetylglucosaminyltransferase subunit P: 110591688; dolichol phosphate-mannose biosynthesis regulatory protein: DPM2 (110581601); phosphatidylinositol N-acetylglucosaminyltransferase subunit Y: 110594316.
2) (GlcNAc)1 (Ino-P)1 => (GlcN)1 (Ino-P)1. G00143 + H2O <=> G00144 + Acetate (R05917, EC 3.5.1.89). Catalysed by N-acetylglucosaminylphosphatidylinositol deacetylase: PIGL (110584625).
3) (GlcN)1 (Ino-P)1 => (GlcN)1 (Ino(acyl)-P)1. Reaction R05918. No gene is listed for this step.
4) (GlcN)1 (Ino(acyl)-P)1 => (GlcN)1 (Ino(acyl)-P)1 (Man)1. Dolichyl phosphate D-mannose + G00145 <=> Dolichyl phosphate + G00146 (R05919, EC 2.4.1.-). Catalysed by GPI mannosyltransferase 1 subunit M: PIGM (110573419); GPI mannosyltransferase 1 subunit X: PIGX (110582632).
5) (GlcN)1 (Ino(acyl)-P)1 (Man)1 <=> (GlcN)1 (Ino(acyl)-P)1 (Man)2. G00146 + Dolichyl phosphate D-mannose <=> G13128 + Dolichyl phosphate (R12350, EC 2.4.1.-). Catalysed by GPI mannosyltransferase 2: PIGV (110574792).
6) (GlcN)1 (Ino(acyl)-P)1 (Man)2 <=> (GlcN)1 (Ino(acyl)-P)1 (Man)2 (EtN)1 (P)1. G13128 + Phosphatidylethanolamine <=> G00148 + 1,2-Diacyl-sn-glycerol (R12351, EC 2.7.-.-). Catalysed by GPI ethanolamine phosphate transferase 1: PIGN (110577148).
7) (GlcN)1 (Ino(acyl)-P)1 (Man)2 (EtN)1 (P)1 => (GlcN)1 (Ino(acyl)-P)1 (Man)3 (EtN)1 (P)1. Dolichyl phosphate D-mannose + G00148 <=> Dolichyl phosphate + G00149 (R05922, EC 2.4.1.-). Catalysed by GPI mannosyltransferase 3: PIGB (110583992).
8) (GlcN)1 (Ino(acyl)-P)1 (Man)3 (EtN)1 (P)1 => (GlcN)1 (Ino(acyl)-P)1 (Man)3 (EtN)2 (P)2. Phosphatidylethanolamine + G00149 <=> 1,2-Diacyl-sn-glycerol + G13044 (R08107, EC 2.7.-.-). Catalysed by GPI ethanolamine phosphate transferase 2/3 subunit F: 110571736, PIGF (110590362); GPI ethanolamine phosphate transferase 3 subunit O: PIGO (110581404).
9) (GlcN)1 (Ino(acyl)-P)1 (Man)3 (EtN)2 (P)2 => (GlcN)1 (Ino(acyl)-P)1 (Man)3 (EtN)3 (P)3. Phosphatidylethanolamine + G13044 <=> 1,2-Diacyl-sn-glycerol + G13152 (R12702, EC 2.7.-.-). Catalysed by GPI ethanolamine phosphate transferase 2/3 subunit F: 110571736, PIGF; ethanolamine phosphate transferase 2 subunit G: PIGG (110569798).

[Further reactions]
(GlcN)1 (Ino-P)1 => 6-(alpha-D-glucosaminyl)-1D-myo-inositol. G00144 + H2O <=> 6-(alpha-D-glucosaminyl)-1D-myo-inositol + Phosphatidate (R06623, EC 3.1.4.50). Catalysed by glycosylphosphatidylinositol phospholipase D: GPLD1 (110586839).
Dolichyl phosphate D-mannose + (GlcN)1 (Ino(acyl)-P)1 (Man)3 (EtN)1 (P)1 => (GlcN)1 (Ino(acyl)-P)1 (Man)4 (EtN)1 (P)1. Dolichyl phosphate D-mannose + G00149 <=> Dolichyl phosphate + G00140 (R07129, EC 2.4.1.-). Catalysed by GPI mannosyltransferase 4: PIGZ (110582631).
(GlcN)1 (Ino(acyl)-P)1 (Man)4 (EtN)1 (P)1 + Phosphatidylethanolamine => (GlcN)1 (Ino(acyl)-P)1 (Man)4 (EtN)2 (P)2. Phosphatidylethanolamine + G00140 <=> 1,2-Diacyl-sn-glycerol + G00141 (R05923, EC 2.7.-.-). Catalysed by GPI ethanolamine phosphate transferase 2/3 subunit F: 110571736, PIGF; GPI ethanolamine phosphate transferase 3 subunit O: PIGO.
(GlcN)1 (Ino(acyl)-P)1 (Man)4 (EtN)2 (P)2 + Phosphatidylethanolamine => (GlcN)1 (Ino(acyl)-P)1 (Man)4 (EtN)3 (P)3. Phosphatidylethanolamine + G00141 <=> 1,2-Diacyl-sn-glycerol + G00151 (R05924, EC 2.7.-.-). Catalysed by GPI ethanolamine phosphate transferase 2/3 subunit F: 110571736, PIGF; ethanolamine phosphate transferase 2 subunit G: PIGG.
C22972 => Hexadecanoic acid + C22966. C22972 + H2O <=> C22966 + Hexadecanoic acid (R12687, EC 3.-.-.-). Catalysed by GPI inositol-deacylase: PGAP1.
C22966 => C22967. C22966 + H2O <=> C22967 + Unsaturated fatty acid (R13395, EC 3.1.1.-). Catalysed by post-GPI attachment to proteins factor 3: PGAP3.
(GlcN)1 (Man)3 (EtN)2 (P)2 (protein)1 (Ino-P)1 => (GalNAc)1 (GlcN)1 (Man)3 (EtN)2 (P)2 (protein)1 (Ino-P)1. UDP-N-acetyl-D-galactosamine + G13046 <=> UDP + G13350 (R13390). Catalysed by post-GPI attachment to proteins factor 4: PGAP4 (110581832).
(GalNAc)1 (GlcN)1 (Man)3 (EtN)2 (P)2 (protein)1 (Ino-P)1 => (Gal)1 (GalNAc)1 (GlcN)1 (Man)3 (EtN)2 (P)2 (protein)1 (Ino-P)1. UDP-D-galactose + G13350 <=> UDP + G13351 (R13391, EC 2.4.1.62). Catalysed by ganglioside galactosyltransferase: B3GALT4 (110575576).

[Other genes on the map]
GPAA1 (110578996): GPI-anchor transamidase subunit GAA1 [K05289]
PIGK (110570156): GPI-anchor transamidase subunit K [K05290]
PIGS (110592900): GPI-anchor transamidase subunit S [K05291]
PIGT (110579408): GPI-anchor transamidase subunit T [K05292]
PIGU (110579398): GPI-anchor transamidase subunit U [K05293]

Name of this pathway: Glycosylphosphatidylinositol (GPI)-anchor biosynthesis - Neomonachus schauinslandi (Hawaiian monk seal)
KEGG pathway nsu00563
Class: Metabolism > Glycan biosynthesis and metabolism

[Modules complete in this genome]
GPI-anchor remodeling (M00983)
